Organism: Diploscapter pachys. Proteins placed by automatic annotation (unreviewed entries).

Member: diphthine methyl ester synthase (EC 2.1.1.314). Genes: WR25_09082 (A0A2A2JMM6), WR25_21165 (A0A2A2LEG5)
  2-[(3S)-amino-3-carboxypropyl]-L-histidyl-[translation elongation factor 2] + 4 S-adenosyl-L-methionine = diphthine methyl ester-[translation elongation factor 2] + 4 S-adenosyl-L-homocysteine + 3 H(+) [RHEA:42652]
Other members. Genes: WR25_21270 (A0A2A2JDF1), WR25_00569 (A0A2A2JJT4), WR25_00145 (A0A2A2JLF9), WR25_10434 (A0A2A2JLS7), WR25_20422 (A0A2A2JLY6), WR25_11410 (A0A2A2JRT7), WR25_11539 (A0A2A2JT14), WR25_24653 (A0A2A2K4Y8), WR25_14303 (A0A2A2KH77), WR25_23556 (A0A2A2KK88), WR25_13652 (A0A2A2KRB1), WR25_10629 (A0A2A2KZS8), WR25_03693 (A0A2A2LNX4), WR25_11925 (A0A2A2LT63)

Pathway: glycosylphosphatidylinositol-anchor biosynthesis (glycolipid biosynthesis) in Diploscapter pachys.
